Pectin degradation in Tolumonas osonensis

Class: Glycan metabolism. Proteins placed by automatic annotation (unreviewed entries).

Sub-pathway: 2-dehydro-3-deoxy-D-gluconate from pectin
Step 4 of 5: 5-dehydro-4-deoxy-D-glucuronate isomerase (EC 5.3.1.17). Genes: kduI (HNR75_002433, A0A841GMF9)
  5-dehydro-4-deoxy-D-glucuronate = 3-deoxy-D-glycero-2,5-hexodiulosonate [RHEA:23896]
